Siroheme biosynthesis in Blastococcus saxobsidens

Class: Porphyrin-containing compound metabolism. Proteins placed by automatic annotation (unreviewed entries).

Sub-pathway: sirohydrochlorin from precorrin-2
Step 1 of 1: precorrin-2 dehydrogenase (EC 1.3.1.76). Genes: BKA19_4019 (A0A4Q7YAN1), BKA19_1570 (A0A4V2G258)
  precorrin-2 + NAD(+) = sirohydrochlorin + NADH + 2 H(+) [RHEA:15613]
